Monobactam biosynthesis - Phaseolus vulgaris (common bean)
KEGG pathway pvu00261
Organism: Phaseolus vulgaris (common bean) (Eukaryotes > Plants > Eudicots > Pea family)
The steps and any description are KEGG's general ones. This genome's genes are matched to them by orthology.
Class: Metabolism > Biosynthesis of other secondary metabolites

Monobactams are beta-lactam antibiotics containing a monocyclic beta-lactam nucleus, which is structurally different from penicillin and cephalosporin core structures with another fused ring. This diagram shows biosynthesis of nocardicin A, a naturally occurring monobactam, via the pentapeptide formed by condensation of L-4-hydroxyphenylglycine (L-pHPG), L-arginine and L-serine. Other naturally occurring monobactams are also shown but the biosynthetic pathway is not yet fully characterized. Sulfazecin and other 3-aminomonobactamic acid derivatives are derived from serine or threonine, and tabtoxinine-beta-lactam is a phytotoxin. Aztreonam, a synthetic monobactam originally isolated as SQ 26,180 from Chromobacterium violaceum, is the first clinically used monobactam.

[Reactions]
  L-Aspartate => 4-Phospho-L-aspartate. ATP + L-Aspartate <=> ADP + 4-Phospho-L-aspartate (R00480, EC 2.7.2.4). Catalysed by aspartate kinase: 137837254; bifunctional aspartokinase / homoserine dehydrogenase 1: 137815289, 137836180.
  Sulfate => Adenylyl sulfate. ATP + Sulfate <=> Diphosphate + Adenylyl sulfate (R00529, EC 2.7.7.4). Catalysed by 3'-phosphoadenosine 5'-phosphosulfate synthase: APS1 (137830755), APS2 (137837053).
  Pyruvate + L-Aspartate 4-semialdehyde => (2S,4S)-4-Hydroxy-2,3,4,5-tetrahydrodipicolinate. L-Aspartate 4-semialdehyde + Pyruvate <=> (2S,4S)-4-Hydroxy-2,3,4,5-tetrahydrodipicolinate + H2O (R10147, EC 4.3.3.7). Catalysed by 4-hydroxy-tetrahydrodipicolinate synthase: 137819066, DHDPS2 (137823648).
  (2S,4S)-4-Hydroxy-2,3,4,5-tetrahydrodipicolinate => 2,3,4,5-Tetrahydrodipicolinate. 2,3,4,5-Tetrahydrodipicolinate + NAD+ + H2O <=> (2S,4S)-4-Hydroxy-2,3,4,5-tetrahydrodipicolinate + NADH + H+ (R04198, EC 1.17.1.8). Catalysed by 4-hydroxy-tetrahydrodipicolinate reductase: 137816302, 137817421, 137819109.
  (2S,4S)-4-Hydroxy-2,3,4,5-tetrahydrodipicolinate => 2,3,4,5-Tetrahydrodipicolinate. 2,3,4,5-Tetrahydrodipicolinate + NADP+ + H2O <=> (2S,4S)-4-Hydroxy-2,3,4,5-tetrahydrodipicolinate + NADPH + H+ (R04199, EC 1.17.1.8). Catalysed by 4-hydroxy-tetrahydrodipicolinate reductase: 137816302, 137817421, 137819109.

[Other genes on the map]
  137812977: uncharacterized protein [K00133; EC 1.2.1.11]

[Compounds on the reference map, across all species]
S-Adenosyl-L-methionine; Pyruvate; L-Aspartate; Sulfate; L-Arginine; L-Serine; L-Tyrosine; L-Threonine; Adenylyl sulfate; L-Aspartate 4-semialdehyde; Isonocardicin A; 3-(4-Hydroxyphenyl)pyruvate; Nocardicin E; Nocardicin A; 4-Phospho-L-aspartate; (S)-4-Hydroxymandelate; 4-Hydroxyphenylglyoxylate; 2,3,4,5-Tetrahydrodipicolinate; N-Acetyl-L-2-amino-6-oxopimelate; L-4-Hydroxyphenylglycine; SQ 26180; Nocardicin C; Isonocardicin C; Nocardicin G; (2S,4S)-4-Hydroxy-2,3,4,5-tetrahydrodipicolinate; C20911; C20912; C20913; C20914; C20915; C20916; Tabtoxin; Tabtoxinine-beta-lactam; Isotabtoxin; Tabtoxinine-delta-lactam; N1-Acetyl-tabtoxinine-beta-lactam; Sulfazecin; MM 42842; 3alpha-Hydroxy-3-aminoacylmonobactamic acid

[Related pathways]
  Alanine, aspartate and glutamate metabolism; Glycine, serine and threonine metabolism; Lysine biosynthesis; Phenylalanine, tyrosine and tryptophan biosynthesis
